Arginine biosynthesis - Xylophilus sp. GOD-11R
KEGG pathway xyg00220
Organism: Xylophilus sp. GOD-11R (Prokaryotes > Bacteria > Betaproteobacteria > Xylophilus)
Genes are placed on KEGG's reference pathway by orthology. The organism may not use every step.
Class: Metabolism > Amino acid metabolism

[Ornithine biosynthesis, glutamate => ornithine (module M00028, complete in this genome)]
1) L-Glutamate => N-Acetyl-L-glutamate. Acetyl-CoA + L-Glutamate <=> CoA + N-Acetyl-L-glutamate (R00259, EC 2.3.1.1). Catalysed by glutamate N-acetyltransferase / amino-acid N-acetyltransferase: argJ (R9X41_03095); amino-acid N-acetyltransferase: argA (R9X41_09160).
2) N-Acetyl-L-glutamate => N-Acetyl-L-glutamate 5-phosphate. ATP + N-Acetyl-L-glutamate <=> ADP + N-Acetyl-L-glutamate 5-phosphate (R02649, EC 2.7.2.8). Catalysed by acetylglutamate kinase: argB (R9X41_03940).
3) N-Acetyl-L-glutamate 5-phosphate => N-Acetyl-L-glutamate 5-semialdehyde. N-Acetyl-L-glutamate 5-semialdehyde + Orthophosphate + NADP+ <=> N-Acetyl-L-glutamate 5-phosphate + NADPH + H+ (R03443, EC 1.2.1.38). Catalysed by N-acetyl-gamma-glutamyl-phosphate reductase: argC (R9X41_22540).
4) N-Acetyl-L-glutamate 5-semialdehyde => N-Acetylornithine. N-Acetylornithine + 2-Oxoglutarate <=> N-Acetyl-L-glutamate 5-semialdehyde + L-Glutamate (R02283, EC 2.6.1.11). Catalysed by acetylornithine/N-succinyldiaminopimelate aminotransferase: R9X41_14405.
5) N-Acetylornithine => L-Ornithine. N-Acetylornithine + H2O <=> Acetate + L-Ornithine (R00669, EC 3.5.1.16). Catalysed by acetylornithine deacetylase: argE (R9X41_08000), R9X41_09380. Alternatively: N-Acetylornithine + L-Glutamate <=> L-Ornithine + N-Acetyl-L-glutamate (R02282, EC 2.3.1.35). Catalysed by glutamate N-acetyltransferase / amino-acid N-acetyltransferase: argJ.

[Arginine biosynthesis, ornithine => arginine (module M00844, complete in this genome)]
1) Carbamoyl phosphate + L-Ornithine => L-Citrulline. Carbamoyl phosphate + L-Ornithine <=> Orthophosphate + L-Citrulline (R01398, EC 2.1.3.3). Catalysed by ornithine carbamoyltransferase: argF (R9X41_14410).
2) L-Citrulline + L-Aspartate => N-(L-Arginino)succinate. ATP + L-Citrulline + L-Aspartate <=> AMP + Diphosphate + N-(L-Arginino)succinate (R01954, EC 6.3.4.5). Catalysed by argininosuccinate synthase: argG (R9X41_17830).
3) N-(L-Arginino)succinate => L-Arginine + Fumarate. N-(L-Arginino)succinate <=> Fumarate + L-Arginine (R01086, EC 4.3.2.1). Catalysed by argininosuccinate lyase: R9X41_21345, argH (R9X41_05640), argH (R9X41_15560).

[Further reactions]
  N-Acetyl-L-citrulline => L-Citrulline. N-Acetyl-L-citrulline + H2O <=> Acetate + L-Citrulline (R09107, EC 3.5.1.16). Catalysed by acetylornithine deacetylase: argE, R9X41_09380.
  L-Glutamine => Carbamoyl phosphate. 2 ATP + L-Glutamine + HCO3- + H2O <=> 2 ADP + Orthophosphate + L-Glutamate + Carbamoyl phosphate (R00575, EC 6.3.5.5). Catalysed by carbamoyl-phosphate synthase large subunit: carB (R9X41_08660); carbamoyl-phosphate synthase small subunit: carA (R9X41_08655).
  L-Arginine => L-Ornithine + Urea. L-Arginine + H2O <=> L-Ornithine + Urea (R00551, EC 3.5.3.1). Catalysed by arginase: rocF (R9X41_20305).
  L-Glutamate <=> Ammonia. L-Glutamate + NAD+ + H2O <=> 2-Oxoglutarate + Ammonia + NADH + H+ (R00243, EC 1.4.1.3). Catalysed by glutamate dehydrogenase (NAD(P)+): R9X41_08070.
  L-Glutamate <=> Ammonia. L-Glutamate + NADP+ + H2O <=> 2-Oxoglutarate + Ammonia + NADPH + H+ (R00248, EC 1.4.1.3). Catalysed by glutamate dehydrogenase (NAD(P)+): R9X41_08070.
  L-Glutamine => Ammonia. L-Glutamine + H2O <=> L-Glutamate + Ammonia (R00256, EC 3.5.1.2, 3.5.1.38, 6.3.5.5). Catalysed by glutaminase: R9X41_23560, R9X41_11870; carbamoyl-phosphate synthase large subunit: carB; carbamoyl-phosphate synthase small subunit: carA; glutamin-(asparagin-)ase: R9X41_04770.
  Urea-1-carboxylate => CO2. Urea-1-carboxylate + H2O <=> 2 CO2 + 2 Ammonia (R00005, EC 3.5.1.54). Catalysed by allophanate hydrolase: atzF (R9X41_03480).
  Urea => Ammonia + HCO3-. Urea + 2 H2O <=> HCO3- + 2 Ammonia (R13420, EC 3.5.1.5). Catalysed by urease subunit alpha: ureC (R9X41_19765); urease subunit beta: R9X41_19770; urease subunit gamma: R9X41_19780.
  2-Oxoglutarate => L-Glutamate. L-Alanine + 2-Oxoglutarate <=> Pyruvate + L-Glutamate (R00258, EC 2.6.1.2). Catalysed by alanine-synthesizing transaminase: R9X41_13150.
  2-Oxoglutarate => L-Glutamate. L-Aspartate + 2-Oxoglutarate <=> Oxaloacetate + L-Glutamate (R00355, EC 2.6.1.1). Catalysed by aspartate aminotransferase: R9X41_16035.

[Modules complete in this genome]
  Ornithine biosynthesis, glutamate => ornithine (M00028)
  Arginine biosynthesis, ornithine => arginine (M00844)
